Organism: Chenopodium quinoa
Source: MapMan bin assignment (PLAZA 5.0)

Genes assigned to this bin (3):
- AUR62026878
- AUR62037193
- LOC110716183 (flowering time control protein FY-like)

MapMan bin: RNA processing > RNA 3'-end processing > mRNA polyadenylation > Cleavage and Polyadenylation Specificity Factor (CPSF) complex > component Pfs2/FY
Identifier: 16.3.1.2.7
Parent bin: RNA processing > RNA 3'-end processing > mRNA polyadenylation > Cleavage and Polyadenylation Specificity Factor (CPSF) complex
